D-alanine biosynthesis in Acetobacter oeni

Class: Amino-acid biosynthesis. Proteins placed by automatic annotation (unreviewed entries).

Sub-pathway: D-alanine from L-alanine
Step 1 of 1: alanine racemase (EC 5.1.1.1). Genes: AOE01nite_20420 (A0A511XLK4)
  L-alanine = D-alanine [RHEA:20249]
